MapMan bin: RNA processing > pre-mRNA splicing > spliceosome-associated non-snRNP factor activities > SMU splicing factor complex > component SMU2
Species: Zoysia japonica ssp. nagirizaki
Database: MapMan bin assignment (PLAZA 5.0)
Identifier: 16.2.6.10.2
Parent bin: RNA processing > pre-mRNA splicing > spliceosome-associated non-snRNP factor activities > SMU splicing factor complex

Genes assigned to this bin (2):
- Zjn_sc00097.1.g01740.1.am.mkhc
- Zjn_sc00028.1.g02820.1.sm.mkhc
